# Amino acid metabolism > biosynthesis > aspartate family > aspartate-derived amino acids > threonine

Organism: Selaginella moellendorffii
Source: MapMan bin assignment (PLAZA 5.0)

Amino acid metabolism > biosynthesis > aspartate family > aspartate-derived amino acids > threonine > threonine synthase (1):
- SMO114G0088

Identifier: 4.1.2.2.7
Parent bin: Amino acid metabolism > biosynthesis > aspartate family > aspartate-derived amino acids
Child terms with annotated genes: Amino acid metabolism > biosynthesis > aspartate family > aspartate-derived amino acids > threonine > threonine synthase (1)
